Notch signaling pathway - Vespula pensylvanica (western yellowjacket)
KEGG pathway vps04330
Organism: Vespula pensylvanica (western yellowjacket) (Eukaryotes > Animals > Insects > Hymenoptera)
Projected from a reference pathway through KEGG orthologs, so not all of it need apply to this organism.
Class: Environmental Information Processing > Signal transduction

Interactions and regulation (reference wiring, genes placed by orthology):
- fng activates and inhibits N.
- N activates dx.
- N is linked to Su(H) via Notch intracellular domain.
- Su(H) binds Bx42.
- Su(H) induces expression of Hey.
- Delta activates N.
- Ser activates and inhibits N.
- Tace activates N.
- numb inhibits N.
- The complex of aph-1 + Psn + pen-2 + Nct activates N.
- The complex of KAT2A/122637304 [EP300] + mam activates Su(H).
- dsh inhibits N.
- 122636827 [SPEN] inhibits Su(H).
- The complex of HDAC1 + CtBP inhibits Su(H).
- The complex of HDAC1 + gro/122627860 [GRO]/122633675 [GRO] inhibits Su(H).
- The complex of HDAC1 + 122631535 [CIR] inhibits Su(H).

Genes:
- aph-1 (122627061): gamma-secretase subunit Aph-1 [K06172]
- mam (122627166): neurogenic protein mastermind-like isoform X1 [K06061]
- Delta (122627611): neurogenic locus protein delta isoform X1 [K06051]
- 122627860: protein groucho-like isoform X1 [K04497]
- Nct (122628016): nicastrin [K06171]
- fng (122630114): fringe glycosyltransferase [K05948; EC 2.4.1.222]
- pen-2 (122630327): gamma-secretase subunit pen-2 [K06170]
- N (122631216): neurogenic locus Notch protein isoform X1 [K02599]
- 122631535: corepressor interacting with RBPJ 1 [K06066]
- gro (122632348): protein groucho-like isoform X1 [K04497]
- Su(H) (122632868): suppressor of hairless protein [K06053]
- KAT2A (122633474): histone acetyltransferase KAT2A [K06062; EC 2.3.1.48]
- 122633675: protein groucho-like isoform X1 [K04497]
- HDAC1 (122634468): histone deacetylase HDAC1 [K06067; EC 3.5.1.98]
- Hey (122635379): hairy/enhancer-of-split related with YRPW motif protein-like [K09091]
- Ser (122636021): protein jagged-1 isoform X1 [K06052]
- numb (122636589): protein numb isoform X1 [K06057]
- 122636827: protein split ends-like isoform X1 [K25100]
- Psn (122636996): presenilin homolog isoform X1 [K04505; EC 3.4.23.-]
- dx (122637131): protein deltex [K06058; EC 2.3.2.27]
- 122637304: histone lysine acetyltransferase CREBBP [K04498; EC 2.3.1.48]
- Tace (122637869): ADAM 17-like protease [K06059; EC 3.4.24.86]
- Bx42 (122637950): puff-specific protein Bx42 [K06063]
- CtBP (122638057): C-terminal-binding protein isoform X1 [K04496; EC 1.1.1.428]
- dsh (122638206): segment polarity protein dishevelled homolog DVL-3 isoform X1 [K02353]
